1578165.6 (emmamglass/ProbioticsAndWomensHealth): Peptidoglycan biosynthesis
Organism: Mycobacteroides saopaulense
8 reactions and 12 genes.
The model file names no subsystems; reactions are grouped by the subsystem or pathway that their identifiers have in BiGG, VMH, KEGG or MetaCyc, so a group may be only a fragment of its pathway.
Identifiers like lcy:LC20004_09520 are KEGG genes, often of other species, which seem to stand in for this genome's matching genes.

reaction | equation | compartment | EC | gene rule | PMID
rxn03901_c: Undecaprenyl-diphosphate phosphohydrolase | Bactoprenyl diphosphate + H2O => Phosphate + 2 H+ + Undecaprenylphosphate | cytosol | 3.6.1.27 | lcy:LC20004_09520 or cted:CTEST_12425 or psed:DM292_00360 or bif:N288_25945 or msao:MYCSP_08940 | -
rxn03903_c: Udpmurac(Oyl-L-Ala-D-Gamma-Glu-L-Lys-D-Ala-D-Ala):Undecaprenyl-Phosphate Phospho-N-Acetylmuramoyl-Pentapeptide-Transferase | Undecaprenylphosphate + UDPMurAc(oyl-L-Ala-D-gamma-Glu-L-Lys-D-Ala-D-Ala) <=> MurAc(oyl-L-Ala-D-gamma-Glu-L-Lys-D-Ala-D-Ala)-diphospho- undecaprenol + UMP | cytosol | 2.7.8.13 | msao:MYCSP_08805 | -
rxn03904_c: Udp-N-Acetylmuramoyl-L-Alanyl-Gamma-D-Glutamyl-Meso-2,6-Diaminopimeloyl-D-Alanyl-D-Alanine:Undecaprenyl-Phosphate Phospho-N-Acetylmuramoyl-Pentapeptide-Transferase | UDP-N-acetylmuramoyl-L-alanyl-D-glutamyl-6-carboxy-L-lysyl-D-alanyl- D-alanine + Undecaprenylphosphate <=> Undecaprenyl-diphospho-N-acetylmuramoyl-L-alanyl-D-glutamyl-meso-2-6-diaminopimeloyl-D-alanyl-D-alanine + UMP | cytosol | 2.7.8.13 | msao:MYCSP_08805 | -
rxn03408_c: Udp-N-Acetyl-D-Glucosamine:Undecaprenyl-Diphospho-N-Acetylmuramoyl-L-Alanyl-Gamma-D-Glutamyl-Meso-2,6-Diaminopimeloyl-D-Alanyl-D-Alanine 4-Beta-N-Acetylglucosaminlytransferase | Undecaprenyl-diphospho-N-acetylmuramoyl-L-alanyl-D-glutamyl-meso-2-6-diaminopimeloyl-D-alanyl-D-alanine + UDP-N-acetylglucosamine <=> Undecaprenyl-diphospho-N-acetylmuramoyl--N-acetylglucosamine-L-ala-D-glu-meso-2-6-diaminopimeloyl-D-ala-D-ala + UDP | cytosol | 2.4.1.227 | lxy:O159_16300 or msao:MYCSP_08820 | -
rxn03933_c: Udp-N-Acetyl-D-Glucosamine:N-Acetyl-Alpha-D-Muramyl(Oyl-L-Ala-Gamma-D-Glu-L-Lys-D-Ala-D-Ala)-Diphosphoundecaprenol 4-Beta-N-Acetylglucosaminlytransferase | UDP-N-acetylglucosamine + MurAc(oyl-L-Ala-D-gamma-Glu-L-Lys-D-Ala-D-Ala)-diphospho- undecaprenol <=> Undecaprenyl-diphospho-N-acetylmuramoyl-(N-acetylglucosamine)-L-alanyl-gamma-D-glutamyl-L-lysyl-D-alanyl-D-alanine + UDP | cytosol | 2.4.1.227 | lxy:O159_16300 or msao:MYCSP_08820 | -
rxn03140_c: Udp-N-Acetylmuramoyl-L-Alanyl-D-Glutamyl-L-Lysine:Alanyl-D-Alanine Ligase (Adp-Forming) | UDP-N-acetylmuramoyl-L-alanyl-D-glutamyl-L-lysine + ATP + Ala-Ala <=> UDP-N-acetylmuramoyl-L-alanyl-D-glutamyl-L-lysyl-D-alanyl-D-alanine + ADP + Phosphate + H+ | cytosol | 6.3.2.10 | halk:CUU95_12670 or msao:MYCSP_08800 or hmo:HM1_1592 or net:Neut_0908 | -
rxn02010_c: UDP-N-acetylmuramoyl-L-alanyl-D-glutamate:L-lysine ligase | ATP + L-Lysine + UDP-N-acetylmuramoyl-L-alanyl-D-glutamate => UDP-N-acetylmuramoyl-L-alanyl-gamma-D-glutamyl-L-lysine + ADP + Phosphate + H+ | cytosol | 6.3.2.7 | - | -
rxn03141_c: UDP-N-acetylmuramoyl-L-alanyl-D-glutamyl-L-lysine:alanyl-D-alanine | ATP + Ala-Ala + UDP-N-acetylmuramoyl-L-alanyl-gamma-D-glutamyl-L-lysine => UDPMurAc(oyl-L-Ala-D-gamma-Glu-L-Lys-D-Ala-D-Ala) + ADP + Phosphate + H+ | cytosol | 6.3.2.10 | - | -